Organism: Alcanivorax borkumensis SK2, genome GCF_000009365.1 (Gammaproteobacteria); 7 of 16 orthologous groups of one pathway present.

- RpoA, DNA-directed RNA polymerase, alpha subunit/40 kD subunit (COG0202): ABO_RS02190 (WP_011587708.1, 335 aa)
- RpoB, DNA-directed RNA polymerase, beta subunit/140 kD subunit (COG0085): ABO_RS01975 (WP_011587673.1, 1380 aa)
- RpoC, DNA-directed RNA polymerase, beta' subunit/160 kD subunit (COG0086): ABO_RS01980 (WP_011587674.1, 1400 aa)
- RpoD, DNA-directed RNA polymerase, sigma subunit (sigma70/sigma32) (COG0568): ABO_RS10605 (WP_011589341.1, 633 aa), ABO_RS13125 (WP_041705132.1, 287 aa)
- RpoE, DNA-directed RNA polymerase specialized sigma subunit, sigma24 family (COG1595): ABO_RS08490 (WP_011588920.1, 194 aa), ABO_RS11190 (WP_011589457.1, 202 aa)
- RpoN, DNA-directed RNA polymerase specialized sigma subunit, sigma54 homolog (COG1508): ABO_RS02865 (WP_035460588.1, 487 aa)
- RpoZ, DNA-directed RNA polymerase, subunit K/omega (COG1758): ABO_RS00890 (WP_011587474.1, 87 aa)
Not found in this genome: RpoE (COG3343), RpoEps (COG5503), RpoF (COG1460), FliA (COG1191), RPB5 (COG2012), RPB7 (COG1095), RPB9 (COG1594), RPB11 (COG1761), RPC10 (COG1996)

Pathway or system: RNA polymerase.
